# Sevir.9G247100 targets

Organism: Setaria viridis
Source: PlantRegMap
Method: promoter motif matches that lie in conserved elements or pass the FunTFBS conservation filter

Targets with a functional binding site (FunTFBS) (23):
Sevir.1G317600, Sevir.1G367200, Sevir.2G003500, Sevir.2G020200, Sevir.2G040900, Sevir.2G253600, Sevir.2G362100, Sevir.2G365800, Sevir.2G369600, Sevir.3G043900, Sevir.3G051500, Sevir.4G303900, Sevir.5G033100, Sevir.5G210200, Sevir.5G314100, Sevir.5G427500, Sevir.5G467300, Sevir.6G056600, Sevir.6G098100, Sevir.6G106600, Sevir.9G027400, Sevir.9G049100, Sevir.9G064800

Targets with a motif in a conserved element (124):
Sevir.1G243300, Sevir.9G265300, Sevir.2G369300, Sevir.1G307300, Sevir.5G021000, Sevir.3G249400, Sevir.6G089700, Sevir.2G266700, Sevir.8G120000, Sevir.3G278900, Sevir.1G241300, Sevir.7G208700, Sevir.2G269900, Sevir.5G416300, Sevir.3G340600, Sevir.9G359100, Sevir.3G170500, Sevir.5G408700, Sevir.3G095100, Sevir.9G501600, Sevir.9G153600, Sevir.9G041300, Sevir.1G288100, Sevir.1G177200, Sevir.5G136100,
Sevir.5G014900, Sevir.5G131400, Sevir.7G287300, Sevir.3G092700, Sevir.7G171900, Sevir.1G080400, Sevir.2G363800, Sevir.7G206400, Sevir.4G155900, Sevir.1G062600, Sevir.1G281900, Sevir.3G243500, Sevir.1G043600, Sevir.1G068800, Sevir.5G467900, Sevir.5G085400, Sevir.5G125900, Sevir.7G272700, Sevir.3G166900, Sevir.5G421100, Sevir.9G461600, Sevir.9G112700, Sevir.7G286600, Sevir.1G240700, Sevir.5G378000,
Sevir.5G233800, Sevir.5G066700, Sevir.2G384000, Sevir.5G326700, Sevir.1G090800, Sevir.9G216300, Sevir.2G383400, Sevir.5G442300, Sevir.3G320100, Sevir.1G253100, Sevir.6G062400, Sevir.5G335100, Sevir.5G341900, Sevir.9G045900, Sevir.4G291200, Sevir.1G213400, Sevir.1G026200, Sevir.2G159800, Sevir.2G221400, Sevir.7G268800, Sevir.9G401100, Sevir.1G053200, Sevir.9G517900, Sevir.1G060800, Sevir.5G387700,
Sevir.1G072700, Sevir.3G264300, Sevir.5G159600, Sevir.5G300800, Sevir.6G011300, Sevir.3G308900, Sevir.8G226100, Sevir.1G235600, Sevir.3G174400, Sevir.5G240800, Sevir.1G209800, Sevir.2G352100, Sevir.7G238300, Sevir.2G008600, Sevir.1G115800, Sevir.7G184600, Sevir.9G211900, Sevir.9G442700, Sevir.9G031000, Sevir.8G178100, Sevir.3G166600, Sevir.9G204500, Sevir.2G218600, Sevir.8G021200, Sevir.8G094400,
Sevir.4G129000, Sevir.5G385800, Sevir.8G116100, Sevir.3G251200, Sevir.6G197300, Sevir.7G250200, Sevir.7G252500, Sevir.2G387900, Sevir.9G151200, Sevir.4G060600, Sevir.1G250900, Sevir.9G442300, Sevir.2G426000, Sevir.4G237200, Sevir.5G070700, Sevir.5G477400, Sevir.9G567400, Sevir.7G131000, Sevir.7G264900, Sevir.9G489700, Sevir.4G221600, Sevir.5G211100, Sevir.3G230500, Sevir.8G039800
